Responses to stimuli: abiotic stimuli and stresses

Organism: Picea abies
Source: Plant Reactome R-PAB-8932729; GO: response to stimulus (GO:0050896)

Inferred computationally, by protein orthology, from the curated rice pathway; names of forms and residue numbers follow that pathway's proteins.

Contains the pathways:
- Response to cold temperature
- Response to phosphate deficiency
- Response to submergence
- Response to Drought
- Flowering under drought stress
- Response to heavy metals
- Response to salinity
- Gravitropism under normal or artificial gravity environments

Participating genes (sub-pathways included) (242): MA_100211g0010, MA_100472g0010, MA_100724g0010, MA_10195165g0010, MA_10274g0010, MA_10316458g0010, MA_103288g0010, MA_103946g0010, MA_10426334g0010, MA_10426635g0010, MA_10426672g0010, MA_10426681g0010, MA_10426909g0020, MA_10427209g0020, MA_10427464g0020, MA_10427464g0040, MA_10428033g0010, MA_10428302g0010, MA_10428302g0020, MA_10428386g0010, MA_10428446g0010, MA_10428568g0010, MA_10428747g0010, MA_10429029g0010, MA_10429460g0010, MA_10429891g0010, MA_10429891g0020, MA_10430059g0010, MA_10430083g0010, MA_10430197g0030, MA_10430207g0010, MA_10430272g0020, MA_10430376g0010, MA_10430496g0010, MA_10430611g0010, MA_10430769g0010, MA_10430788g0010, MA_10430859g0010, MA_10431443g0010, MA_10431892g0010, MA_10432381g0010, MA_10432928g0010, MA_10433310g0010, MA_10433651g0010, MA_10433663g0010, MA_10433998g0010, MA_10434172g0010, MA_10434434g0010, MA_10434434g0020, MA_10434456g0010, MA_10435426g0010, MA_10435530g0010, MA_10435759g0010, MA_10436172g0010, MA_10436445g0020, MA_10436771g0010, MA_10436810g0010, MA_10437020g0010, MA_10437046g0010, MA_10437131g0020, MA_10437152g0010, MA_10437205g0010, MA_10437211g0010, MA_10437241g0010, MA_104715g0010, MA_107643g0010, MA_10990g0010, MA_110581g0010, MA_112333g0010, MA_11327g0010, MA_11509g0010, MA_115502g0010, MA_11552g0010, MA_115550g0010, MA_11814g0010, MA_120757g0010, MA_12253g0010, MA_124244g0020, MA_124591g0010, MA_12547g0010, MA_129382g0010, MA_13020g0010, MA_131852g0010, MA_133755g0010, MA_134453g0010, MA_135528g0010, MA_136929g0010, MA_139682g0010, MA_14148g0010, MA_141872g0010, MA_14566g0010, MA_145712g0010, MA_15024g0020, MA_151542g0010, MA_15251g0010, MA_15374g0010, MA_15687g0010, MA_1574g0010, MA_15844g0010, MA_158586g0010, MA_158806g0010, MA_164803g0010, MA_16704g0010, MA_16728g0010, MA_167684g0010, MA_171733g0020, MA_171796g0010, MA_171849g0010, MA_176431g0010, MA_176669g0010, MA_177763g0010, MA_17793g0010, MA_177990g0020, MA_178914g0010, MA_18107g0010, MA_18674g0010, MA_191627g0010, MA_19189g0010, MA_195595g0010, MA_19575g0010, MA_19634g0010, MA_198752g0010, MA_199910g0010, MA_201698g0010, MA_20392g0010, MA_20987g0010, MA_210464g0010, MA_217899g0010, MA_22749g0010, MA_228607g0010, MA_245615g0010, MA_253196g0010, MA_2584g0010, MA_263616g0010, MA_27060g0010, MA_279315g0010, MA_2871g0010, MA_288689g0010, MA_294189g0010, MA_3040g0010, MA_30848g0010, MA_32651g0010, MA_3313g0010, MA_33469g0010, MA_35349g0010, MA_353910g0010, MA_364562g0010, MA_3650g0010, MA_366260g0010, MA_3730215g0010, MA_39339g0010, MA_400747g0010, MA_41523g0010, MA_42538g0010, MA_428433g0010, MA_446533g0010, MA_463250g0010, MA_470542g0010, MA_477123g0010, MA_4783697g0010, MA_482543g0010, MA_483708g0010, MA_49143g0010, MA_494146g0010, MA_501667g0010, MA_53249g0010, MA_54929g0010, MA_5530g0010, MA_55503g0010, MA_5629699g0010, MA_570941g0010, MA_5932g0010, MA_60111g0010, MA_601142g0010, MA_604159g0010, MA_60825g0010, MA_61553g0010, MA_61649g0010, MA_62110g0010, MA_62314g0010, MA_6326g0010, MA_647924g0010, MA_65190g0010, MA_65877g0010, MA_671655g0010, MA_6727255g0010, MA_67585g0010, MA_67707g0010, MA_67841g0010, MA_6787335g0010, MA_68024g0010, MA_68132g0010, MA_69724g0010, MA_7166g0010, MA_71728g0010, MA_72253g0010, MA_72395g0010, MA_7292g0010, MA_7480666g0010, MA_7491816g0010, MA_7702134g0010, MA_7724066g0010, MA_774908g0010, MA_7850076g0010, MA_8030939g0010, MA_8087333g0010, MA_8201114g0010, MA_82481g0010, MA_8277894g0010, MA_83125g0010, MA_83291g0010, MA_83430g0010, MA_8384767g0010, MA_84376g0010, MA_8574268g0010, MA_864356g0010, MA_88294g0010, MA_884894g0010, MA_887520g0010, MA_8898899g0010, MA_896002g0010, MA_8982282g0010, MA_900190g0010, MA_9051g0010, MA_906445g0010, MA_91155g0010, MA_9139495g0010, MA_924346g0010, MA_9294379g0010, MA_93127g0010, MA_9321671g0010, MA_93317g0010, MA_93796g0010, MA_93825g0010, MA_9556g0010, MA_9565296g0010, MA_9571426g0010, MA_97319g0010, MA_9810350g0010, MA_9821440g0010, MA_9866844g0010, MA_9917420g0010
Oryza sativa Japonica Group genes: CPK13, CPK5, RBOHE, RBOHF